Molybdopterin biosynthesis in Massilia antarctica P8398

Genome GCF_015689335.1 (Betaproteobacteria); 12 of 12 orthologous groups present.

- ModA, ABC-type molybdate transport system, periplasmic component (COG0725): IV454_RS27745 (WP_206088780.1, 247 aa)
- ModB, ABC-type molybdate transport system, permease component (COG4149): IV454_RS27740 (WP_206088779.1, 224 aa)
- ModC, ABC-type molybdate transport system, ATPase component (COG4148): IV454_RS27735 (WP_229521883.1, 364 aa)
- MoaA, GTP 3',8-cyclase MoaA (COG2896; EC 4.1.99.22): IV454_RS01035 (WP_206089803.1, 369 aa), IV454_RS25190 (WP_206088365.1, 324 aa)
- MoaC, Molybdenum cofactor biosynthesis enzyme MoaC (COG0315; EC 4.6.1.17): IV454_RS04370 (WP_206090481.1, 166 aa)
- MoaE, Molybdopterin synthase catalytic subunit MoaE (COG0314; EC 2.8.1.12): IV454_RS18290 (WP_206092726.1, 155 aa)
- MoaD, Molybdopterin synthase sulfur carrier subunit MoaD (COG1977; EC 2.8.1.12): IV454_RS24870 (WP_054262611.1, 85 aa)
- MobA, Molybdopterin-guanine dinucleotide biosynthesis protein A (COG0746; EC 2.7.7.77): IV454_RS01040 (WP_206089804.1, 203 aa)
- MobB, Molybdopterin-guanine dinucleotide biosynthesis adapter protein (COG1763): IV454_RS16015 (WP_206092235.1, 171 aa)
- ThiF, Molybdopterin biosynthesis adenylyltransferase (COG0476; EC 2.7.7.80): IV454_RS09440 (WP_206091271.1, 250 aa), IV454_RS27715 (WP_206088777.1, 278 aa)
- MoeA, Molybdopterin Mo-transferase (COG0303; EC 2.10.1.1): IV454_RS01045 (WP_206089805.1, 427 aa), IV454_RS24875 (WP_229521826.1, 418 aa)
- MoaB, Molybdopterin adenylyltransferase MoaB/MogA (COG0521; EC 2.7.7.75): IV454_RS03745 (WP_206090384.1, 212 aa)
